# Solute transport > carrier-mediated transport > BART superfamily > AEC family > auxin transporter (PILS)

Organism: Zostera marina
Source: MapMan bin assignment (PLAZA 5.0)

Genes assigned to this bin (4):
Zosma01g00190, Zosma01g00200, Zosma03g30490, Zosma05g05280

Identifier: 24.2.5.2.2
Parent bin: Solute transport > carrier-mediated transport > BART superfamily > AEC family
